Acetyl-CoA biosynthesis in Pelomicrobium methylotrophicum

Class: Metabolic intermediate biosynthesis. Proteins placed by automatic annotation (unreviewed entries).

Sub-pathway: acetyl-CoA from acetate
Step 1 of 2: acetate kinase (EC 2.7.2.1). Genes: ackA (FR698_09190, A0A5C7EST8)
  acetate + ATP = acetyl phosphate + ADP [RHEA:11352]
